One subsystem of Path2Models BMID000000140701, a genome-scale metabolic model of Drosophila yakuba: 30 reactions and 28 genes.
The model assigns no subsystems; reactions are grouped by the KEGG pathway of their KEGG reaction, so a group may be only a fragment of its pathway. Arrows are two-way because the pipeline did not curate directions.

- H2O + L-glutamine zwitterion + 5-phosphoribosyl diphosphate <-> diphosphate(3-) + 5-phosphonato-D-ribosylaminium(1-) + L-glutamate in the intracellular. 5-phosphoribosylamine:diphosphate phospho-alpha-D-ribosyltransferase (glutamate-amidating) (EC 2.4.2.14), encoded by LOC6533237 [Dyak_GE20462] or LOC6535994 [Dyak_GE25762]. KEGG R01072.
- H2O + 2 ATP + L-glutamine zwitterion + bicarbonate <-> 2 H(+) + carbamoyl phosphate(2-) + 2 ADP + L-glutamate + phosphate in the intracellular. hydrogen-carbonate:L-glutamine amido-ligase (ADP-forming, carbamate-phosphorylating) (EC 6.3.5.5), encoded by rudimentary [Dyak_GE17287]. KEGG R00575.
- H(+) + N-carbamoyl-L-aspartate(2-) + phosphate <-> carbamoyl phosphate(2-) + L-aspartate(1-) in the intracellular. carbamoyl-phosphate:L-aspartate carbamoyltransferase (EC 2.1.3.2), encoded by rudimentary [Dyak_GE17287]. KEGG R01397.
- H(+) + IMP(2-) + L-aspartate(1-) + GTP <-> 2 H(+) + GDP(2-) + N(6)-(1,2-dicarboxylatoethyl)-AMP(4-) + phosphate in the intracellular. IMP:L-aspartate ligase (GDP-forming) (EC 6.3.4.4), encoded by Adss [Dyak_GE25034]. KEGG R01135.
- AMP + fumarate(2-) <-> N(6)-(1,2-dicarboxylatoethyl)-AMP(4-) in the intracellular. N6-(1,2-dicarboxyethyl)AMP AMP-lyase (fumarate-forming) (EC 4.3.2.2), encoded by Adsl [Dyak_GE26115]. KEGG R01083.
- H2O + ATP + L-glutamine zwitterion + L-aspartate(1-) <-> H(+) + diphosphate(3-) + AMP + L-asparagine zwitterion + L-glutamate in the intracellular. L-aspartate:L-glutamine amido-ligase (AMP-forming) (EC 6.3.5.4), encoded by AsnS [Dyak_GE19730]. KEGG R00578.
- H(+) + diphosphate(3-) + AMP + L-asparagine zwitterion <-> NH4(+) + ATP + L-aspartate(1-) in the intracellular. L-aspartate:ammonia ligase (AMP-forming) (EC 6.3.1.1, 6.3.5.4), encoded by AsnS [Dyak_GE19730]. KEGG R00483.
- oxaloacetate + L-glutamate <-> 2-oxoglutarate + L-aspartate(1-) in the intracellular. L-Aspartate:2-oxoglutarate aminotransferase (EC 2.6.1.1), encoded by Got1 [Dyak_GE11758] or Got2 [Dyak_GE15280] or LOC6524605 [Dyak_GE17071]. KEGG R00355.
- pyruvate + L-glutamate <-> 2-oxoglutarate + L-alanine zwitterion in the intracellular. L-Alanine:2-oxoglutarate aminotransferase (EC 2.6.1.2), encoded by LOC6524605 [Dyak_GE17071] or Agxt [Dyak_GE16753] or LOC6535182 [Dyak_GE19492] or Got1 [Dyak_GE11758] or Got2 [Dyak_GE15280]. KEGG R00258.
- H(+) + 2-oxoglutarate + L-glutamine zwitterion + NADPH <-> NADP(+) + 2 L-glutamate in the intracellular. L-Glutamate:NADP+ oxidoreductase (transaminating) (EC 1.4.1.13), encoded by LOC6534405 [Dyak_GE22188] or Gdh [Dyak_GE10843] or bb8 [Dyak_GE23967]. KEGG R00114.
- H(+) + NADH(2-) + 2-oxoglutarate + L-glutamine zwitterion <-> NAD(+) + 2 L-glutamate in the intracellular. L-glutamate:NAD+ oxidoreductase (transaminating) (EC 1.4.1.14), encoded by LOC6534405 [Dyak_GE22188] or Gdh [Dyak_GE10843] or bb8 [Dyak_GE23967]. KEGG R00093.
- H2O + NAD(+) + L-glutamate <-> H(+) + NADH(2-) + NH4(+) + 2-oxoglutarate in the intracellular. L-glutamate:NAD+ oxidoreductase (deaminating) (EC 1.4.1.2, 1.4.1.3, 1.4.1.4), encoded by Gdh [Dyak_GE10843] or bb8 [Dyak_GE23967] or LOC6534405 [Dyak_GE22188]. KEGG R00243.
- H2O + NADP(+) + L-glutamate <-> H(+) + NH4(+) + 2-oxoglutarate + NADPH in the intracellular. L-Glutamate:NADP+ oxidoreductase (deaminating) (EC 1.4.1.13, 1.4.1.2, 1.4.1.3, 1.4.1.4), encoded by Gdh [Dyak_GE10843] or bb8 [Dyak_GE23967] or LOC6534405 [Dyak_GE22188]. KEGG R00248.
- 4-oxobutanoate + L-glutamate <-> 4-aminobutanoate + 2-oxoglutarate in the intracellular. 4-aminobutanoate:2-oxoglutarate aminotransferase (EC 2.6.1.19), encoded by Gabat [Dyak_GE22444]. KEGG R01648.
- H(+) + L-glutamate <-> CO(2) + 4-aminobutanoate in the intracellular. L-glutamate 1-carboxy-lyase (4-aminobutanoate-forming) (EC 4.1.1.15, 4.1.1.19), encoded by black [Dyak_GE18686] or Gad1 [Dyak_GE20651]. KEGG R00261.
- 4-oxobutanoate + L-alanine zwitterion <-> 4-aminobutanoate + pyruvate in the intracellular. 4-aminobutyrate transaminase (pyruvate dependent) (EC 2.6.1.-, 2.6.1.96), encoded by Gabat [Dyak_GE22444]. KEGG R10178.
- pyruvate + glycine <-> L-alanine zwitterion + glyoxylate in the intracellular. L-Alanine:glyoxylate aminotransferase (EC 2.6.1.44), encoded by Agxt [Dyak_GE16753] or LOC6535182 [Dyak_GE19492] or LOC6524605 [Dyak_GE17071]. KEGG R00369.
- H2O + L-alanine zwitterion + NAD(+) <-> H(+) + NADH(2-) + NH4(+) + pyruvate in the intracellular. L-Alanine:NAD+ oxidoreductase (deaminating) (EC 1.4.1.1), encoded by Agxt [Dyak_GE16753] or LOC6524605 [Dyak_GE17071] or LOC6535182 [Dyak_GE19492]. KEGG R00396.
- 2 H2O + (S)-1-pyrroline-5-carboxylate + NAD(+) <-> H(+) + NADH(2-) + L-glutamate in the intracellular. (S)-1-pyrroline-5-carboxylate:NAD+ oxidoreductase (EC 1.5.1.-, 1.5.1.12), encoded by P5CDh1 [Dyak_GE19517]. KEGG R00707.
- H(+) + L-glutamine zwitterion + ADP + phosphate <-> NH4(+) + ATP + L-glutamate in the intracellular. L-Glutamate:ammonia ligase (ADP-forming) (EC 6.3.1.2), encoded by Gs2 [Dyak_GE15935] or Gs1 [Dyak_GE16593] or GLS [Dyak_GE13430]. KEGG R00253.
- H2O + L-glutamine zwitterion <-> NH4(+) + L-glutamate in the intracellular. L-Glutamine amidohydrolase (EC 1.4.1.13, 1.4.7.1, 3.5.1.2, 3.5.1.38, 4.3.3.6, 6.3.5.4, 6.3.5.5), encoded by GLS [Dyak_GE13430] or Gs2 [Dyak_GE15935] or Gs1 [Dyak_GE16593]. KEGG R00256.
- 2 H2O + (S)-1-pyrroline-5-carboxylate + NADP(+) <-> H(+) + NADPH + L-glutamate in the intracellular. (S)-1-pyrroline-5-carboxylate:NADP+ oxidoreductase (EC 1.5.1.12), encoded by P5CDh1 [Dyak_GE19517]. KEGG R00708.
- L-glutamine zwitterion + beta-D-fructofuranose 6-phosphate(2-) <-> 2-ammonio-2-deoxy-D-glucopyranose 6-phosphate(1-) + L-glutamate in the intracellular. L-glutamine:D-fructose-6-phosphate isomerase (deaminating) (EC 2.6.1.16), encoded by Gfat2 [Dyak_GE10514] or LOC6535247 [Dyak_GE25392] or Oscillin [Dyak_GE25482]. KEGG R00768.
- H2O + 2-oxosuccinamate <-> NH4(+) + oxaloacetate in the intracellular. 2-oxosuccinamate amidohydrolase (EC 3.5.1.-, 3.5.1.3), encoded by LOC6536351 [Dyak_GE25947]. KEGG R00348.
- H2O + dioxygen + D-aspartate(1-) <-> NH4(+) + hydrogen peroxide + oxaloacetate in the intracellular. D-Aspartate:oxygen oxidoreductase (deaminating) (EC 1.4.3.1, 1.4.3.15), encoded by Daao1 [Dyak_GE13080]. KEGG R00359.
- H2O + 2-oxoglutaramate <-> NH4(+) + 2-oxoglutarate in the intracellular. 2-oxoglutaramate amidohydrolase (EC 3.5.1.-, 3.5.1.111, 3.5.1.3, 3.5.1.36), encoded by LOC6536351 [Dyak_GE25947]. KEGG R00269.
- NH4(+) + L-aspartate(1-) <-> L-asparagine zwitterion + H2O in the intracellular. L-Asparagine amidohydrolase (EC 3.5.1.1, 3.5.1.38, 3.5.5.4), encoded by AsnS [Dyak_GE19730]. KEGG R00485.
- pyruvate + L-aspartate(1-) <-> L-alanine zwitterion + oxaloacetate in the intracellular. L-alanine:oxaloacetate aminotransferase (EC 2.6.1.12), encoded by Agxt [Dyak_GE16753] or LOC6524605 [Dyak_GE17071] or LOC6535182 [Dyak_GE19492]. KEGG R00400.
- H(+) + diphosphate(3-) + AMP + (N(omega)-L-arginino)succinate(1-) <-> L-citrulline zwitterion + ATP + L-aspartate(1-) in the intracellular. L-Citrulline:L-aspartate ligase (AMP-forming) (EC 6.3.4.5), encoded by Ass [Dyak_GE25842]. KEGG R01954.
- L-argininium(1+) + fumarate(2-) <-> (N(omega)-L-arginino)succinate(1-) in the intracellular. 2-(Nomega-L-arginino)succinate arginine-lyase (fumarate-forming) (EC 4.3.2.1), encoded by Dyak_GE10731. KEGG R01086.

Subsystem: Alanine, aspartate and glutamate metabolism